Gut microbiome atlas model msp_0889: Amino sugar and nucleotide sugar metabolism
Organism: unclassified Phascolarctobacterium (metagenomic species pangenome msp_0889)
10 reactions.
The model file names no subsystems; reactions are grouped by the subsystem or pathway that their identifiers have in BiGG, VMH, KEGG or MetaCyc, so a group may be only a fragment of its pathway.

1. Hexosaminidase (rxn00016), EC 3.2.1.52
   H2O + Chitobiose => 2 N-Acetyl-D-glucosamine  (cytosol)

2. N-Acetylneuraminate pyruvate-lyase (rxn01322), EC 4.1.3.3
   Neu5Ac <=> Pyruvate + N-Acetyl-D-mannosamine  (cytosol)

3. D-Glucosamine 1-phosphate 1,6-phosphomutase (rxn01485), EC 5.4.2.10, 5.4.2.2
   D-Glucosamine1-phosphate <=> D-Glucosamine phosphate  (cytosol)

4. Acetyl-CoA:D-glucosamine-1-phosphate N-acetyltransferase (rxn03638), EC 2.3.1.157, 2.3.1.4
   Acetyl-CoA + D-Glucosamine1-phosphate => CoA + H+ + N-Acetyl-D-glucosamine1-phosphate  (cytosol)

5. UTP:N-acetyl-alpha-D-glucosamine-1-phosphate uridylyltransferase (rxn00293), EC 2.7.7.23
   UTP + N-Acetyl-D-glucosamine1-phosphate <=> PPi + UDP-N-acetylglucosamine  (cytosol)

6. UDP-N-acetyl-D-glucosamine 2-epimerase (rxn00297), EC 5.1.3.14
   UDP-N-acetylglucosamine <=> UDP-N-acetyl-D-mannosamine  (cytosol)

7. rxn01953, EC 3.1.4.-, 5.1.3.14
   H2O + UDP-N-acetyl-D-mannosamine => UDP + N-Acetyl-D-mannosamine  (cytosol)

8. Phosphoenolpyruvate:UDP-N-acetyl-D-glucosamine (rxn00461), EC 2.5.1.7
   UDP-N-acetylglucosamine + Phosphoenolpyruvate <=> Phosphate + H+ + UDP-N-acetylglucosamine enolpyruvate  (cytosol)

9. UDP-N-acetylmuramate:NADP+ oxidoreductase (rxn02284), EC 1.1.1.158
   NADH + H+ + UDP-N-acetylglucosamine enolpyruvate => NAD + UDP-MurNAc  (cytosol)

10. UDP-N-acetylmuramate:NADP+ oxidoreductase (rxn02285), EC 1.1.1.158
   NADPH + H+ + UDP-N-acetylglucosamine enolpyruvate => NADP + UDP-MurNAc  (cytosol)